Lipopolysaccharide biosynthesis - Chryseobacterium rhizoplanae
KEGG pathway crhi00540
Organism: Chryseobacterium rhizoplanae (Prokaryotes > Bacteria > Bacteroidota > Chryseobacterium)
Genes are placed on KEGG's reference pathway by orthology. The organism may not use every step.
Class: Metabolism > Glycan biosynthesis and metabolism

Lipopolysaccharide (LPS) is the major component of the outer membrane of Gram-negative bacteria consisting of three domains: a hydrophobic anchor called lipid A, a non-repeating core oligosaccharide (OS) and a repetitive glycan polymer called O-antigen or O-polysaccharide (O-PS). The enzymes for the biosynthesis of lipid A are well conserved among Gram-negative bacterial species. The core OS connecting lipid A with O-antigen is divided into inner and outer parts. Five core types, K-12 and R1-R4, are identified in Escherichia coli, with the common inner part composed of Kdo (ketodeoxyoctulosonic acid) and Hep (heptose) residues and the outer part made of various sugar residues. O-antigen is the most variable part used for serotyping of pathogenic Escherichia coli, where about 170 types are known. All three domains are involved in toxicity, pathogenicity, antimicrobial resistance and other activities.

KDO2-lipid A biosynthesis, Raetz pathway, LpxL-LpxM type (module M00060, partly present):
1. UDP-N-acetyl-alpha-D-glucosamine => UDP-3-O-(3-hydroxytetradecanoyl)-N-acetylglucosamine. (3R)-3-Hydroxytetradecanoyl-[acyl-carrier protein] + UDP-N-acetyl-alpha-D-glucosamine <=> Acyl-carrier protein + UDP-3-O-(3-hydroxytetradecanoyl)-N-acetylglucosamine (R04567, EC 2.3.1.129). Catalysed by UDP-N-acetylglucosamine acyltransferase: lpxA (KB553_10280).
2. UDP-3-O-(3-hydroxytetradecanoyl)-N-acetylglucosamine => UDP-3-O-(3-hydroxytetradecanoyl)-D-glucosamine. UDP-3-O-(3-hydroxytetradecanoyl)-N-acetylglucosamine + H2O <=> UDP-3-O-(3-hydroxytetradecanoyl)-D-glucosamine + Acetate (R04587, EC 3.5.1.108). Catalysed by UDP-3-O-[3-hydroxymyristoyl] N-acetylglucosamine deacetylase / 3-hydroxyacyl-[acyl-carrier-protein] dehydratase: KB553_10285.
3. UDP-3-O-(3-hydroxytetradecanoyl)-D-glucosamine => UDP-2,3-bis(3-hydroxytetradecanoyl)glucosamine. UDP-3-O-(3-hydroxytetradecanoyl)-D-glucosamine + (3R)-3-Hydroxytetradecanoyl-[acyl-carrier protein] <=> UDP-2,3-bis(3-hydroxytetradecanoyl)glucosamine + Acyl-carrier protein (R04550, EC 2.3.1.191). Catalysed by UDP-3-O-[3-hydroxymyristoyl] glucosamine N-acyltransferase: KB553_10270, lpxD (KB553_10290).
4. UDP-2,3-bis(3-hydroxytetradecanoyl)glucosamine => Lipid X. UDP-2,3-bis(3-hydroxytetradecanoyl)glucosamine + H2O <=> UMP + Lipid X (R04549, EC 3.6.1.54). Catalysed by UDP-2,3-diacylglucosamine hydrolase: KB553_10995.
5. UDP-2,3-bis(3-hydroxytetradecanoyl)glucosamine + Lipid X => Lipid A disaccharide. UDP-2,3-bis(3-hydroxytetradecanoyl)glucosamine + Lipid X <=> UDP + Lipid A disaccharide (R04606, EC 2.4.1.182). Catalysed by lipid-A-disaccharide synthase: lpxB (KB553_12780).
6. Lipid A disaccharide => 2,3,2'3'-Tetrakis(3-hydroxytetradecanoyl)-D-glucosaminyl-1,6-beta-D-glucosamine 1,4'-bisphosphate. ATP + Lipid A disaccharide <=> ADP + 2,3,2'3'-Tetrakis(3-hydroxytetradecanoyl)-D-glucosaminyl-1,6-beta-D-glucosamine 1,4'-bisphosphate (R04657, EC 2.7.1.130). Catalysed by tetraacyldisaccharide 4'-kinase: lpxK (KB553_12270).
7. 2,3,2'3'-Tetrakis(3-hydroxytetradecanoyl)-D-glucosaminyl-1,6-beta-D-glucosamine 1,4'-bisphosphate => 3-Deoxy-D-manno-octulosonyl-lipid IV(A). 2,3,2'3'-Tetrakis(3-hydroxytetradecanoyl)-D-glucosaminyl-1,6-beta-D-glucosamine 1,4'-bisphosphate + CMP-3-deoxy-D-manno-octulosonate <=> 3-Deoxy-D-manno-octulosonyl-lipid IV(A) + CMP (R04658, EC 2.4.99.12). Catalysed by 3-deoxy-D-manno-octulosonic-acid transferase: KB553_12975.
8. 3-Deoxy-D-manno-octulosonyl-lipid IV(A) => KDO2-lipid IVA. 3-Deoxy-D-manno-octulosonyl-lipid IV(A) + CMP-3-deoxy-D-manno-octulosonate <=> KDO2-lipid IVA + CMP (R05074, EC 2.4.99.13). Catalysed by 3-deoxy-D-manno-octulosonic-acid transferase: KB553_12975.
9. KDO2-lipid IVA => Lauroyl-KDO2-lipid IV(A). Dodecanoyl-[acyl-carrier protein] + KDO2-lipid IVA <=> Lauroyl-KDO2-lipid IV(A) + Acyl-carrier protein (R05146, EC 2.3.1.241). Catalysed by Kdo2-lipid IVA lauroyltransferase/acyltransferase: KB553_04770.
10. Lauroyl-KDO2-lipid IV(A) => KDO2-lipid A. Reaction R05075. No gene is listed for this step.

Further reactions:
D-Arabinose 5-phosphate => 3-Deoxy-D-manno-octulosonate 8-phosphate. 3-Deoxy-D-manno-octulosonate 8-phosphate + Orthophosphate <=> Phosphoenolpyruvate + D-Arabinose 5-phosphate + H2O (R03254, EC 2.5.1.55). Catalysed by 2-dehydro-3-deoxyphosphooctonate aldolase (KDO 8-P synthase): kdsA (KB553_04255).
3-Deoxy-D-manno-octulosonate 8-phosphate => 3-Deoxy-D-manno-octulosonate. 3-Deoxy-D-manno-octulosonate 8-phosphate + H2O <=> 3-Deoxy-D-manno-octulosonate + Orthophosphate (R03350, EC 3.1.3.45). Catalysed by 3-deoxy-D-manno-octulosonate 8-phosphate phosphatase (KDO 8-P phosphatase): KB553_15265.
3-Deoxy-D-manno-octulosonate => CMP-3-deoxy-D-manno-octulosonate. CTP + 3-Deoxy-D-manno-octulosonate <=> Diphosphate + CMP-3-deoxy-D-manno-octulosonate (R03351, EC 2.7.7.38). Catalysed by 3-deoxy-manno-octulosonate cytidylyltransferase (CMP-KDO synthetase): kdsB (KB553_04355).
Octadecanoyl-[acyl-carrier protein] + H. pylori KDO2-lipid IVA <=> Stearoyl-KDO2-lipid IVA + Acyl-carrier protein (R12193, EC 2.3.1.-). Catalysed by Kdo2-lipid IVA lauroyltransferase/acyltransferase: KB553_04770.
D-Arabinose 5-phosphate <=> D-Ribulose 5-phosphate (R01530, EC 5.3.1.13). Catalysed by arabinose-5-phosphate isomerase: KB553_05095.
3-Deoxy-D-manno-octulosonyl-lipid IV(A) + CMP-3-deoxy-D-manno-octulosonate <=> Di[3-deoxy-D-manno-octulosonyl]-lipid IV(A) + CMP (R06285, EC 2.4.99.13). Catalysed by 3-deoxy-D-manno-octulosonic-acid transferase: KB553_12975.
